CTP biosynthesis via de novo pathway in Flavivirga aquatica

Class: Pyrimidine metabolism. Proteins placed by automatic annotation (unreviewed entries).

Sub-pathway: UDP from UMP (UMPK route)
Step 1 of 1: UMP kinase (EC 2.7.4.22). Genes: pyrH (A8C32_10955, A0A1E5TD14)
  UMP + ATP = UDP + ADP [RHEA:24400]

Sub-pathway: CTP from UDP
Step 2 of 2: CTP synthase (glutamine hydrolyzing) (EC 6.3.4.2). Genes: pyrG (A8C32_16655, A0A1E5T8M0)
  UTP + L-glutamine + ATP + H2O = CTP + L-glutamate + ADP + phosphate + 2 H(+) [RHEA:26426]
  L-glutamine + H2O = L-glutamate + NH4(+) [RHEA:15889]
  UTP + NH4(+) + ATP = CTP + ADP + phosphate + 2 H(+) [RHEA:16597]
